Pathway: Oxidative phosphorylation - Priestia koreensis
KEGG pathway pks00190
Organism: Priestia koreensis (Prokaryotes > Bacteria > Bacilli > Priestia)
Projected from a reference pathway through KEGG orthologs, so not all of it need apply to this organism.
Class: Metabolism > Energy metabolism

Reactions
- Succinate + Quinone => Fumarate + Hydroquinone. Quinone + Succinate <=> Hydroquinone + Fumarate (R02164, EC 1.3.5.1). Catalysed by succinate dehydrogenase flavoprotein subunit: sdhA (IE339_20175); succinate dehydrogenase iron-sulfur subunit: sdhB (IE339_20170); succinate dehydrogenase cytochrome b subunit: IE339_20180.
- Ubiquinone + NADH + H+ => Ubiquinol + NAD+. Ubiquinone + NADH + H+ + 4 H+ <=> Ubiquinol + NAD+ + 4 H+ (R11945, EC 7.1.1.2). Catalysed by NADH-quinone oxidoreductase subunit A: IE339_22720; NADH-quinone oxidoreductase subunit B: IE339_22715; NADH-quinone oxidoreductase subunit C: IE339_22710; NADH-quinone oxidoreductase subunit D: IE339_22705; NADH-quinone oxidoreductase subunit H: nuoH (IE339_22700); NADH-quinone oxidoreductase subunit I: nuoI (IE339_22695); NADH-quinone oxidoreductase subunit J: IE339_22690; NADH-quinone oxidoreductase subunit K: nuoK (IE339_22685); NADH-quinone oxidoreductase subunit L: nuoL (IE339_22680); NADH-quinone oxidoreductase subunit M: IE339_22675; NADH-quinone oxidoreductase subunit N: nuoN (IE339_22670).

Other genes on the map
- IE339_21440: NAD(P)/FAD-dependent oxidoreductase [K03885; EC 1.6.5.9]
- IE339_17845: ubiquinol-cytochrome c reductase iron-sulfur subunit [K03886; EC 7.1.1.8]
- IE339_17840: cytochrome b6 [K03887; EC 7.1.1.8]
- IE339_17835: c-type cytochrome [K03888; EC 7.1.1.8]
- IE339_05685: protoheme IX farnesyltransferase [K02257; EC 2.5.1.141]
- IE339_14325: protoheme IX farnesyltransferase [K02257; EC 2.5.1.141]
- ctaF (IE339_05705): cytochrome c oxidase subunit IVB [K02277; EC 7.1.1.9]
- IE339_05700: cytochrome (ubi)quinol oxidase subunit III [K02276; EC 7.1.1.9]
- ctaD (IE339_05695): cytochrome c oxidase subunit I [K02274; EC 7.1.1.9]
- coxB (IE339_05690): cytochrome c oxidase subunit II [K02275; EC 7.1.1.9]
- IE339_05680: heme A synthase [K02259; EC 1.17.99.9]
- qoxD (IE339_23110): cytochrome aa3 quinol oxidase subunit IV [K02829; EC 7.1.1.5]
- qoxC (IE339_23115): cytochrome aa3 quinol oxidase subunit III [K02828; EC 7.1.1.5]
- qoxB (IE339_23120): cytochrome aa3 quinol oxidase subunit I [K02827; EC 7.1.1.5]
- qoxA (IE339_23125): cytochrome aa3 quinol oxidase subunit II [K02826; EC 7.1.1.5]
- IE339_07620: cytochrome ubiquinol oxidase subunit I [K00425; EC 7.1.1.7]
- IE339_21010: cytochrome ubiquinol oxidase subunit I [K00425; EC 7.1.1.7]
- cydB (IE339_07625): cytochrome d ubiquinol oxidase subunit II [K00426; EC 7.1.1.7]
- IE339_21015: cytochrome d ubiquinol oxidase subunit II [K00426; EC 7.1.1.7]
- IE339_22745: F0F1 ATP synthase subunit alpha [K02111; EC 7.1.2.2, 7.2.2.1]
- atpD (IE339_22735): F0F1 ATP synthase subunit beta [K02112; EC 7.1.2.2, 7.2.2.1]
- IE339_22740: F0F1 ATP synthase subunit gamma [K02115]
- IE339_22750: F0F1 ATP synthase subunit delta [K02113]
- IE339_22730: F0F1 ATP synthase subunit epsilon [K02114]
- atpB (IE339_22765): F0F1 ATP synthase subunit A [K02108]
- IE339_22755: F0F1 ATP synthase subunit B [K02109]
- atpE (IE339_22760): F0F1 ATP synthase subunit C [K02110]
- IE339_06920: manganese-dependent inorganic pyrophosphatase [K15986; EC 3.6.1.1]
- ppaX (IE339_22025): pyrophosphatase PpaX [K06019; EC 3.6.1.1]

Modules complete in this genome
- Cytochrome bc1 complex respiratory unit (M00151)
- Cytochrome c oxidase, prokaryotes (M00155)
- Cytochrome aa3-600 menaquinol oxidase (M00416)
- F-type ATPase, prokaryotes and chloroplasts (M00157)
